A KEGG organism pathway
Organism: Sphingomonas lacunae (Prokaryotes > Bacteria > Alphaproteobacteria > Sphingomonas)
Projected from a reference pathway through KEGG orthologs, so not all of it need apply to this organism.

[Reactions]
  1,3,4,6-Tetrachloro-1,4-cyclohexadiene => 2,4,5-Trichloro-2,5-cyclohexadiene-1-ol. 1,3,4,6-Tetrachloro-1,4-cyclohexadiene + H2O <=> 2,4,5-Trichloro-2,5-cyclohexadiene-1-ol + Hydrochloric acid (R05369, EC 3.8.1.5). Catalysed by haloalkane dehalogenase: GV829_08900, GV829_06340.
  2,4,5-Trichloro-2,5-cyclohexadiene-1-ol => 2,5-Dichloro-2,5-cyclohexadiene-1,4-diol. 2,4,5-Trichloro-2,5-cyclohexadiene-1-ol + H2O <=> 2,5-Dichloro-2,5-cyclohexadiene-1,4-diol + Hydrochloric acid (R05370, EC 3.8.1.5). Catalysed by haloalkane dehalogenase: GV829_08900, GV829_06340.
  2,5-Dichloro-carboxymethylenebut-2-en-4-olide => 2,5-Dichloro-4-oxohex-2-enedioate. 2,5-Dichloro-carboxymethylenebut-2-en-4-olide + H2O <=> 2,5-Dichloro-4-oxohex-2-enedioate (R06835, EC 3.1.1.45). Catalysed by carboxymethylenebutenolidase: GV829_13195, GV829_04845, GV829_07545.
  Chloroacetic acid => Glycolate. Chloroacetic acid + H2O <=> Glycolate + Hydrochloric acid (R05287, EC 3.8.1.2). Catalysed by 2-haloacid dehalogenase: GV829_05115.
  cis-2-Chloro-4-carboxymethylenebut-2-en-1,4-olide => 2-Chloromaleylacetate. cis-2-Chloro-4-carboxymethylenebut-2-en-1,4-olide + H2O <=> 2-Chloromaleylacetate (R05511, EC 3.1.1.45). Catalysed by carboxymethylenebutenolidase: GV829_13195, GV829_04845, GV829_07545.
  trans-4-Carboxymethylenebut-2-en-4-olide => 2-Maleylacetate. trans-4-Carboxymethylenebut-2-en-4-olide + H2O <=> 2-Maleylacetate (R06838, EC 3.1.1.45). Catalysed by carboxymethylenebutenolidase: GV829_13195, GV829_04845, GV829_07545.
  cis-4-Carboxymethylenebut-2-en-4-olide => 2-Maleylacetate. cis-4-Carboxymethylenebut-2-en-4-olide + H2O <=> 2-Maleylacetate (R03893, EC 3.1.1.45). Catalysed by carboxymethylenebutenolidase: GV829_13195, GV829_04845, GV829_07545.
  Protoanemonin => cis-Acetylacrylate. Protoanemonin + H2O <=> cis-Acetylacrylate (R05510, EC 3.1.1.45). Catalysed by carboxymethylenebutenolidase: GV829_13195, GV829_04845, GV829_07545.
  beta-1,2,3,4,5,6-Hexachlorocyclohexane => beta-2,3,4,5,6-Pentachlorocyclohexanol. beta-1,2,3,4,5,6-Hexachlorocyclohexane + H2O <=> beta-2,3,4,5,6-Pentachlorocyclohexanol + Hydrochloric acid (R07669, EC 3.8.1.5). Catalysed by haloalkane dehalogenase: GV829_08900, GV829_06340.
  beta-2,3,4,5,6-Pentachlorocyclohexanol => beta-2,3,5,6-Tetrachloro-1,4-cyclohexanediol. beta-2,3,4,5,6-Pentachlorocyclohexanol + H2O <=> beta-2,3,5,6-Tetrachloro-1,4-cyclohexanediol + Hydrochloric acid (R07670, EC 3.8.1.5). Catalysed by haloalkane dehalogenase: GV829_08900, GV829_06340.
  2,3,5-Trichlorodienelactone => 2,3,5-Trichloromaleylacetate. 2,3,5-Trichlorodienelactone + H2O <=> 2,3,5-Trichloromaleylacetate (R09136, EC 3.1.1.45). Catalysed by carboxymethylenebutenolidase: GV829_13195, GV829_04845, GV829_07545.

The pathway described above: Chlorocyclohexane and chlorobenzene degradation - Sphingomonas lacunae
KEGG pathway slan00361
Class: Metabolism > Xenobiotics biodegradation and metabolism
